A KEGG organism pathway
Organism: Thermococcus pacificus (Prokaryotes > Archaea > Methanobacteriota > Thermococcus)
Genes are placed on KEGG's reference pathway by orthology. The organism may not use every step.

[Reactions]
  Acetoacetyl-[acp] <=> (3R)-3-Hydroxybutanoyl-[acyl-carrier protein]. (3R)-3-Hydroxybutanoyl-[acyl-carrier protein] + NADP+ <=> Acetoacetyl-[acp] + NADPH + H+ (R04533, EC 1.1.1.100). Catalysed by 3-oxoacyl-[acyl-carrier protein] reductase: A3L08_06105, A3L08_07605.
  3-Oxohexanoyl-[acp] <=> (3R)-3-Hydroxyhexanoyl-[acyl-carrier protein]. (3R)-3-Hydroxyhexanoyl-[acyl-carrier protein] + NADP+ <=> 3-Oxohexanoyl-[acp] + NADPH + H+ (R04953, EC 1.1.1.100). Catalysed by 3-oxoacyl-[acyl-carrier protein] reductase: A3L08_06105, A3L08_07605.
  3-Oxooctanoyl-[acp] <=> (3R)-3-Hydroxyoctanoyl-[acyl-carrier protein]. (3R)-3-Hydroxyoctanoyl-[acyl-carrier protein] + NADP+ <=> 3-Oxooctanoyl-[acp] + NADPH + H+ (R04536, EC 1.1.1.100). Catalysed by 3-oxoacyl-[acyl-carrier protein] reductase: A3L08_06105, A3L08_07605.
  3-Oxodecanoyl-[acp] <=> (3R)-3-Hydroxydecanoyl-[acyl-carrier protein]. (3R)-3-Hydroxydecanoyl-[acyl-carrier protein] + NADP+ <=> 3-Oxodecanoyl-[acp] + NADPH (R04534, EC 1.1.1.100). Catalysed by 3-oxoacyl-[acyl-carrier protein] reductase: A3L08_06105, A3L08_07605.
  3-Oxododecanoyl-[acp] <=> (3R)-3-Hydroxydodecanoyl-[acyl-carrier protein]. (3R)-3-Hydroxydodecanoyl-[acyl-carrier protein] + NADP+ <=> 3-Oxododecanoyl-[acp] + NADPH + H+ (R04964, EC 1.1.1.100). Catalysed by 3-oxoacyl-[acyl-carrier protein] reductase: A3L08_06105, A3L08_07605.
  3-Oxotetradecanoyl-[acp] <=> (3R)-3-Hydroxytetradecanoyl-[acyl-carrier protein]. (3R)-3-Hydroxytetradecanoyl-[acyl-carrier protein] + NADP+ <=> 3-Oxotetradecanoyl-[acp] + NADPH + H+ (R04566, EC 1.1.1.100). Catalysed by 3-oxoacyl-[acyl-carrier protein] reductase: A3L08_06105, A3L08_07605.
  3-Oxohexadecanoyl-[acp] <=> (3R)-3-Hydroxypalmitoyl-[acyl-carrier protein]. (3R)-3-Hydroxypalmitoyl-[acyl-carrier protein] + NADP+ <=> 3-Oxohexadecanoyl-[acp] + NADPH + H+ (R04543, EC 1.1.1.100). Catalysed by 3-oxoacyl-[acyl-carrier protein] reductase: A3L08_06105, A3L08_07605.
  3-Oxoacyl-[acyl-carrier protein] <=> (3R)-3-Hydroxyacyl-[acyl-carrier protein]. (3R)-3-Hydroxyacyl-[acyl-carrier protein] + NADP+ <=> 3-Oxoacyl-[acyl-carrier protein] + NADPH + H+ (R02767, EC 1.1.1.100). Catalysed by 3-oxoacyl-[acyl-carrier protein] reductase: A3L08_06105, A3L08_07605.
  3-Oxostearoyl-[acp] <=> (3R)-3-Hydroxyoctadecanoyl-[acyl-carrier protein]. 3-Oxostearoyl-[acp] + NADPH + H+ <=> (3R)-3-Hydroxyoctadecanoyl-[acyl-carrier protein] + NADP+ (R07763, EC 1.1.1.100). Catalysed by 3-oxoacyl-[acyl-carrier protein] reductase: A3L08_06105, A3L08_07605.

The pathway described above: Fatty acid biosynthesis - Thermococcus pacificus
KEGG pathway tpaf00061
Class: Metabolism > Lipid metabolism
